MapMan bin: Protein homeostasis > ubiquitin-proteasome system > N-degron pathways > Pro/N-degron pathway > GID ubiquitination complex > component RanBPM/GID1
Species: Pisum sativum
Database: MapMan bin assignment (PLAZA 5.0)
Identifier: 19.2.1.3.1.1
Parent bin: Protein homeostasis > ubiquitin-proteasome system > N-degron pathways > Pro/N-degron pathway > GID ubiquitination complex

Genes assigned to this bin (1):
- Psat7g226120
